Xanthomonas citri pv. citri LJ207-7
===================================

Carbohydrate-active enzymes of this genome, by CAZy family (locus or protein name [GenBank protein]).
Taxonomy ID: 434928
Lineage: cellular organisms; Bacteria; Pseudomonadati; Pseudomonadota; Gammaproteobacteria; Lysobacterales; Lysobacteraceae; Xanthomonas; Xanthomonas citri group; Xanthomonas citri
Glycoside Hydrolases (GH) in 103 proteins; GlycosylTransferases (GT) in 53 proteins; Polysaccharide Lyases (PL) in 4 proteins; Carbohydrate Esterases (CE) in 7 proteins; Carbohydrate-Binding Modules (CBM) in 17 proteins

GH1 (1): BI315_10005 [APR15135.1]
GH2 (4): BI315_07735 [APR14764.1]; BI315_20290 [APR16802.1]; BI315_12585 [APR15553.1]; BI315_06450 [APR14558.1]
GH3 (6): BI315_20420 [APR16826.1]; BI315_21020 [APR16931.1]; BI315_12495 [APR15538.1]; BI315_06455 [APR14559.1]; BI315_22885 [APR17234.1]; BI315_10650 [APR15241.1]
GH4 (1): BI315_06480 [APR14563.1]
GH5 (5): BI315_13400 [APR15689.1]; BI315_22910 [APR17238.1]; BI315_15180 [APR15958.1]; BI315_13415 [APR15691.1]; BI315_13410 [APR15690.1]
GH5+CBM2 (1): BI315_16605 [APR16186.1]
GH8 (1): BI315_08805 [APR14947.1]
GH9 (1): BI315_03540 [APR14066.1]
GH10 (2): BI315_12580 [APR15552.1]; BI315_12605 [APR15555.1]
GH13 (7): BI315_03940 [APR14132.1]; BI315_14130 [APR15798.1]; BI315_03980 [APR14138.1]; BI315_08665 [APR14925.1]; BI315_17585 [APR16356.1]; BI315_14125 [APR15797.1]; BI315_15615 [APR16031.1]
GH15 (3): BI315_11665 [APR15402.1]; BI315_07170 [APR14681.1]; BI315_19585 [APR16686.1]
GH16 (1): BI315_20160 [APR16779.1]
GH18 (1): BI315_06440 [APR17445.1]
GH19 (1): BI315_04240 [APR14180.1]
GH23 (2): BI315_09055 [APR14987.1]; BI315_03200 [APR17379.1]
GH23+CBM50 (2): BI315_04645 [APR17404.1]; BI315_19090 [APR16609.1]
GH24 (1): BI315_18985 [APR16594.1]
GH28 (2): BI315_16865 [APR16231.1]; BI315_02750 [APR13937.1]
GH29 (1): BI315_06435 [APR14557.1]
GH29+CBMnc+CBMnc (1): BI315_20280 [APR16800.1]
GH30 (1): BI315_19580 [APR17744.1]
GH31 (1): BI315_22780 [APR17819.1]
GH33 (1): BI315_06520 [APR14570.1]
GH35 (4): BI315_06465 [APR14560.1]; BI315_22775 [APR17818.1]; BI315_06495 [APR14566.1]; BI315_03645 [APR17390.1]
GH37 (1): BI315_16550 (TreA) [APR16180.1]
GH39 (1): BI315_11520 [APR15379.1]
GH43 (2): BI315_12625 [APR15559.1]; BI315_03605 [APR14078.1]
GH43+CBM91 (4): BI315_12490 [APR15537.1]; BI315_14185 [APR15804.1]; BI315_20110 [APR16770.1]; BI315_12215 [APR15495.1]
GH51 (1): BI315_20165 [APR16780.1]
GH53 (2): BI315_20295 [APR16803.1]; BI315_16390 [APR16157.1]
GH67 (1): BI315_12475 [APR15534.1]
GH73 (2): BI315_00610 [APR13595.1]; BI315_23785 [APR17908.1]
GH74 (1): BI315_22765 [APR17216.1]
GH77 (1): BI315_15610 [APR16030.1]
GH84 (1): BI315_10950 [APR15291.1]
GH89 (1): BI315_17110 [APR16275.1]
GH92 (4): BI315_06490 [APR14565.1]; BI315_19600 [APR16689.1]; BI315_08545 [APR14903.1]; BI315_13150 [APR15643.1]
GH94 (1): BI315_12295 [APR15507.1]
GH95 (1): BI315_22785 [APR17217.1]
GH97 (2): BI315_03955 [APR14135.1]; BI315_07740 [APR14765.1]
GH98+CBM35 (1): BI315_17705 [APR16377.1]
GH103 (4): BI315_12830 [APR15590.1]; BI315_07255 [APR14693.1]; BI315_16870 [APR16232.1]; BI315_24725 [APR18094.1]
GH108 (1): BI315_21875 [APR17077.1]
GH113 (1): BI315_08840 [APR14951.1]
GH115 (1): BI315_12290 [APR15506.1]
GH121 (1): BI315_03610 [APR17388.1]
GH125 (1): BI315_06485 [APR14564.1]
GH144 (1): BI315_02425 [APR13881.1]
GH146 (1): BI315_03590 [APR14075.1]
GH186 (1): BI315_12765 [APR17591.1]
GHnc (7): BI315_02120 [APR17354.1]; BI315_25030 [APR18181.1]; BI315_24430 [APR18044.1]; BI315_04055 [APR14150.1]; BI315_15545 [APR16019.1]; BI315_19335 [APR16646.1]; BI315_16875 [APR16233.1]
GT1 (2): BI315_03790 [APR14106.1]; BI315_10915 [APR15285.1]
GT2 (14): BI315_11695 [APR15408.1]; BI315_09845 [APR15113.1]; BI315_08815 [APR17496.1]; BI315_22360 [APR17149.1]; BI315_19275 (fragment) [APR17737.1]; BI315_08860 [APR14954.1]; BI315_23000 [APR17252.1]; BI315_10855 [APR15276.1]; BI315_16640 [APR16191.1]; BI315_08850 [APR14953.1]; BI315_01395 [APR13716.1]; BI315_10280 [APR15177.1]; BI315_06310 [APR14534.1]; BI315_03800 [APR14108.1]
GT2+GT2 (2): BI315_09250 [APR15019.1]; BI315_00505 [APR13574.1]
GT2+GTnc (1): BI315_06630 [APR17449.1]
GT4 (10): BI315_22400 [APR17155.1]; BI315_08535 [APR14901.1]; BI315_09245 [APR17508.1]; BI315_03855 [APR14118.1]; BI315_13485 [APR15702.1]; BI315_13480 [APR15701.1]; BI315_22395 [APR17808.1]; BI315_13510 [APR15707.1]; BI315_18850 [APR16571.1]; BI315_09995 [APR15133.1]
GT5 (1): BI315_15595 [APR16027.1]
GT9 (1): BI315_19130 [APR16616.1]
GT19 (1): BI315_20815 [APR17770.1]
GT20 (1): BI315_07175 [APR14682.1]
GT25 (1): BI315_14475 [APR15847.1]
GT26 (2): BI315_13505 (fragment) [APR15706.1]; BI315_03830 [APR17394.1]
GT28 (1): BI315_17480 [APR16338.1]
GT30 (1): BI315_08515 [APR14898.1]
GT32 (1): BI315_03515 [APR14062.1]
GT41 (1): BI315_18355 [APR16487.1]
GT51 (4): BI315_06315 [APR14535.1]; BI315_06625 [APR14589.1]; BI315_19430 [APR16658.1]; BI315_08120 [APR14830.1]
GT70 (1): BI315_03840 [APR14115.1]
GT94 (1): BI315_03850 [APR14117.1]
GT119 (2): BI315_17475 [APR16337.1]; BI315_16860 [APR16230.1]
GT121 (2): BI315_10285 [APR15178.1]; BI315_08530 [APR14900.1]
GTnc (2): BI315_08890 [APR14960.1]; BI315_17230 [APR16296.1]
PL1 (3): BI315_09060 [APR14988.1]; BI315_02740 (fragment) [APR13936.1]; BI315_05960 [APR14477.1]
PL3 (1): BI315_05630 [APR14417.1]
CE4 (1): BI315_14920 [APR15919.1]
CE4+GH153 (1): BI315_23005 [APR17253.1]
CE9 (1): BI315_17140 [APR16280.1]
CE11 (1): BI315_17510 [APR16344.1]
CE12 (1): BI315_14220 [APR17629.1]
CE20 (2): BI315_12480 [APR15535.1]; BI315_22770 [APR17817.1]
CBM48+GH13 (5): BI315_07420 [APR14714.1]; BI315_14135 [APR15799.1]; BI315_15600 [APR16028.1]; BI315_15625 [APR16033.1]; BI315_15605 [APR16029.1]
CBM50 (3): BI315_22545 [APR17178.1]; BI315_10310 [APR15183.1]; BI315_10525 [APR15221.1]